A KEGG organism pathway
Organism: Ignatzschineria rhizosphaerae (Prokaryotes > Bacteria > other Gammaproteobacteria > Ignatzschineria)
Genes are placed on KEGG's reference pathway by orthology. The organism may not use every step.
Only part of this genome's gene assignments is listed here.

Reaction sequence 1
1) Pantothenate => D-4'-Phosphopantothenate. ATP + Pantothenate <=> ADP + D-4'-Phosphopantothenate (R03018, EC 2.7.1.33). Catalysed by type III pantothenate kinase: MMG00_05890.
2) D-4'-Phosphopantothenate => (R)-4'-Phosphopantothenoyl-L-cysteine. CTP + D-4'-Phosphopantothenate + L-Cysteine <=> CMP + Diphosphate + (R)-4'-Phosphopantothenoyl-L-cysteine (R04231, EC 6.3.2.5). Catalysed by phosphopantothenoylcysteine decarboxylase / phosphopantothenate---cysteine ligase: coaBC (MMG00_07610).
3) (R)-4'-Phosphopantothenoyl-L-cysteine => Pantetheine 4'-phosphate. (R)-4'-Phosphopantothenoyl-L-cysteine <=> Pantetheine 4'-phosphate + CO2 (R03269, EC 4.1.1.36). Catalysed by phosphopantothenoylcysteine decarboxylase / phosphopantothenate---cysteine ligase: coaBC.
4) Pantetheine 4'-phosphate <=> Dephospho-CoA. ATP + Pantetheine 4'-phosphate <=> Diphosphate + Dephospho-CoA (R03035, EC 2.7.7.3). Catalysed by pantetheine-phosphate adenylyltransferase: coaD (MMG00_13470).
5) Dephospho-CoA => CoA. ATP + Dephospho-CoA <=> ADP + CoA (R00130, EC 2.7.1.24). Catalysed by dephospho-CoA kinase: coaE (MMG00_01155).

Reaction sequence 2 (genes listed for only part of it)
1) L-Valine <=> 3-Methyl-2-oxobutanoic acid. L-Valine + 2-Oxoglutarate <=> 3-Methyl-2-oxobutanoic acid + L-Glutamate (R01214, EC 2.6.1.42). Catalysed by branched-chain amino acid aminotransferase: MMG00_07315.
2) 3-Methyl-2-oxobutanoic acid => 2-Dehydropantoate. 5,10-Methylenetetrahydrofolate + 3-Methyl-2-oxobutanoic acid + H2O <=> Tetrahydrofolate + 2-Dehydropantoate (R01226, EC 2.1.2.11). Catalysed by 3-methyl-2-oxobutanoate hydroxymethyltransferase: panB (MMG00_03585).
3) 2-Dehydropantoate <=> (R)-Pantoate. Reaction R02472.
4) New starting compound: L-Aspartate => beta-Alanine. Reaction R00489.
5) (R)-Pantoate + beta-Alanine => Pantothenate. ATP + (R)-Pantoate + beta-Alanine <=> AMP + Diphosphate + Pantothenate (R02473, EC 6.3.2.1). Catalysed by pantoate--beta-alanine ligase: panC (MMG00_03590).

Further reactions
Pantetheine 4'-phosphate <=> Dephospho-CoA. Dephospho-CoA + H2O <=> Pantetheine 4'-phosphate + AMP (R03036, EC 3.6.1.9). Catalysed by nucleoside triphosphate diphosphatase: mazG (MMG00_02040).
Pyruvate => (S)-2-Acetolactate. (S)-2-Acetolactate + CO2 <=> 2 Pyruvate (R00226, EC 2.2.1.6). Catalysed by acetolactate synthase I/II/III large subunit: MMG00_00085, MMG00_00300, ilvB (MMG00_02805), MMG00_07060, MMG00_11840; acetolactate synthase I/III small subunit: ilvN (MMG00_02800).
(S)-2-Acetolactate => (R)-2,3-Dihydroxy-3-methylbutanoate. (R)-2,3-Dihydroxy-3-methylbutanoate + NADP+ <=> (S)-2-Acetolactate + NADPH + H+ (R04439, EC 1.1.1.86). Catalysed by ketol-acid reductoisomerase: ilvC (MMG00_02795).
(R)-2,3-Dihydroxy-3-methylbutanoate => 3-Methyl-2-oxobutanoic acid. (R)-2,3-Dihydroxy-3-methylbutanoate <=> 3-Methyl-2-oxobutanoic acid + H2O (R04441, EC 4.2.1.9). Catalysed by dihydroxy-acid dehydratase: ilvD (MMG00_03230).
3-Ureidopropionate => beta-Alanine. 3-Ureidopropionate + H2O <=> beta-Alanine + CO2 + Ammonia (R00905, EC 3.5.1.6). Catalysed by beta-ureidopropionase / N-carbamoyl-L-amino-acid hydrolase: MMG00_06980.
Pantetheine => Pantetheine 4'-phosphate. ATP + Pantetheine <=> ADP + Pantetheine 4'-phosphate (R02971, EC 2.7.1.33). Catalysed by type III pantothenate kinase: MMG00_05890.
N-((R)-Pantothenoyl)-L-cysteine => (R)-4'-Phosphopantothenoyl-L-cysteine. ATP + N-((R)-Pantothenoyl)-L-cysteine <=> ADP + (R)-4'-Phosphopantothenoyl-L-cysteine (R04391, EC 2.7.1.33). Catalysed by type III pantothenate kinase: MMG00_05890.

Name of this pathway: Pantothenate and CoA biosynthesis - Ignatzschineria rhizosphaerae
KEGG pathway ign00770
Class: Metabolism > Metabolism of cofactors and vitamins

Modules complete in this genome
Valine/isoleucine biosynthesis, pyruvate => valine / 2-oxobutanoate => isoleucine (M00019)
Coenzyme A biosynthesis, pantothenate => CoA (M00120)
